Lipids in Alicycliphilus denitrificans K601
Subsystem of EMBL GEMs Alicycliphilus denitrificans K601, a genome-scale metabolic model of Alicycliphilus denitrificans K601. It holds 6 reactions and 4 genes.
The model file names no subsystems; reactions are grouped by the subsystem or pathway that their identifiers have in BiGG, VMH, KEGG or MetaCyc, so a group may be only a fragment of its pathway.

1. Acetyl CoA C acyltransferase  decanoyl CoA (ACACT5r_1), EC 2.3.1.16
   Acetyl-CoA + Decanoyl CoA <-> 3-Oxododecanoyl-CoA + CoA  (cytosol)
   Genes: WP_013721373.1

2. Acetyl CoA C acyltransferase  dodecanoyl CoA (ACACT6r_1)
   Acetyl-CoA + Dodecanoyl CoA n C120CoA <-> 3-Oxotetradecanoyl-CoA + CoA  (cytosol)
   Genes: WP_013721373.1

3. Acyl CoA dehydrogenase  2 methylbutnoyl CoA (ACOAD20), EC 1.3.99.2
   O2 + 2 2-Methylbutanoyl-CoA -> 2 H2O + 2 Trans-2-Methylbut-2-enoyl-CoA  (cytosol)
   Genes: WP_013721722.1

4. Acyl CoA dehydrogenase  decanoyl CoA (ACOAD4_1), EC 1.1.1, 1.3.99.3
   NAD+ + Decanoyl CoA <-> Trans-Dec-2-enoyl-CoA + H+ + NADH  (cytosol)
   Genes: WP_013721722.1 or WP_013722390.1

5. Acyl CoA dehydrogenase  dodecanoyl CoA (ACOAD5_1)
   NAD+ + Dodecanoyl CoA n C120CoA <-> H+ + NADH + Trans Dodec 2 enoyl CoA  (cytosol)
   Genes: WP_013721722.1 or WP_013722390.1

6. 3 hydroxyacyl CoA dehydrogenase (HACOADr)
   NAD+ + 3-Hydroxy-2-methylpropanoate -> H+ + NADH + S Methylmalonate semialdehyde  (cytosol)
   Genes: WP_013721372.1